# Redox homeostasis > thiol-based redox regulation > thioredoxin activities > X-type thioredoxin

Organism: Arabidopsis thaliana
Source: MapMan bin assignment (MapMan store resource 532)

Genes assigned to this bin (1):
- THX (thioredoxin X)

Identifier: 10.4.3.4
Parent bin: Redox homeostasis > thiol-based redox regulation > thioredoxin activities
